Pyridoxal 5'-phosphate salvage in Penicillium arizonense

Class: Cofactor metabolism. Proteins placed by automatic annotation (unreviewed entries).

Other members. Genes: PENARI_c023G05358 (A0A1F5L7A5), PENARI_c009G02381 (A0A1F5LJ97)
